Isoleucine, leucine, valine biosynthesis in Candidatus Thorarchaeota archaeon bin8

Genome GCA_020355105.1 (Asgardarchaeota); 7 of 11 orthologous groups present.

- IlvA, Threonine deaminase (COG1171; EC 4.3.1.19): JSW05_03705 (UCH05279.1, 183 aa), JSW05_06570 (UCH05824.1, 68 aa)
- IlvB, Acetolactate synthase large subunit (COG0028; EC 2.2.1.6): JSW05_03485 (UCH05237.1, 255 aa), JSW05_08785 (UCH03682.1, 432 aa), JSW05_08885 (UCH03702.1, 131 aa), JSW05_10685 (UCH04034.1, 453 aa)
- IlvC, Ketol-acid reductoisomerase (COG0059; EC 1.1.1.86): JSW05_02970 (UCH05140.1, 205 aa)
- LeuC, 3-isopropylmalate dehydratase large subunit (COG0065; EC 4.2.1.33): JSW05_13065 (UCH04474.1, 420 aa)
- LeuD, 3-isopropylmalate dehydratase small subunit (COG0066; EC 4.2.1.33): JSW05_13070 (UCH06016.1, 162 aa)
- IlvE, Branched-chain amino acid aminotransferase (COG0115; EC 2.6.1.42): JSW05_00950 (UCH04758.1, 355 aa)
- AspB, Alanine aminotransferase (COG0436; EC 2.6.1.2): JSW05_04780 (UCH05482.1, 221 aa), JSW05_07960 (UCH03526.1, 381 aa), JSW05_09135 (UCH03748.1, 411 aa), JSW05_10810 (UCH04058.1, 386 aa)
Not found in this genome: IlvH (COG0440), IlvD (COG0129), LeuA (COG0119), TyrB (COG1448)
